Organism: Sphingopyxis witflariensis. Proteins placed by automatic annotation (unreviewed entries).

Member: molybdopterin synthase (EC 2.8.1.12). Genes: CDQ91_03670 (A0A246K877)
  2 [molybdopterin-synthase sulfur-carrier protein]-C-terminal-Gly-aminoethanethioate + cyclic pyranopterin phosphate + H2O = molybdopterin + 2 [molybdopterin-synthase sulfur-carrier protein]-C-terminal Gly-Gly + 2 H(+) [RHEA:26333]
Member: molybdopterin molybdotransferase (EC 2.10.1.1). Genes: CDQ91_19085 (A0A246JG61), CDQ91_03580 (A0A246K651)
  adenylyl-molybdopterin + molybdate = Mo-molybdopterin + AMP + H(+) [RHEA:35047]
Member: GTP 3',8-cyclase (EC 4.1.99.22). Genes: moaA (CDQ91_13800, A0A246JQR5)
  GTP + AH2 + S-adenosyl-L-methionine = (8S)-3',8-cyclo-7,8-dihydroguanosine 5'-triphosphate + 5'-deoxyadenosine + L-methionine + A + H(+) [RHEA:49576]
Member: cyclic pyranopterin monophosphate synthase (EC 4.6.1.17). Genes: moaC (CDQ91_03575, A0A246K6P2)
  (8S)-3',8-cyclo-7,8-dihydroguanosine 5'-triphosphate = cyclic pyranopterin phosphate + diphosphate [RHEA:49580]
Other members. Genes: moaB (CDQ91_03485, A0A246K841)

Pathway: molybdopterin biosynthesis (cofactor biosynthesis) in Sphingopyxis witflariensis.
